# Peptidoglycan biosynthesis - Desulfuromonas soudanensis
KEGG pathway des00550
Organism: Desulfuromonas soudanensis (Prokaryotes > Bacteria > Thermodesulfobacteriota > Desulfuromonas)
Projected from a reference pathway through KEGG orthologs, so not all of it need apply to this organism.
Class: Metabolism > Glycan biosynthesis and metabolism

Reactions
* UDP-N-acetyl-alpha-D-glucosamine => UDP-N-acetyl-3-(1-carboxyvinyl)-D-glucosamine. Phosphoenolpyruvate + UDP-N-acetyl-alpha-D-glucosamine <=> UDP-N-acetyl-3-(1-carboxyvinyl)-D-glucosamine + Orthophosphate (R00660, EC 2.5.1.7). Catalysed by UDP-N-acetylglucosamine 1-carboxyvinyltransferase: murA (DSOUD_3197).
* UDP-N-acetyl-3-(1-carboxyvinyl)-D-glucosamine => UDP-N-acetylmuramate. UDP-N-acetylmuramate + NAD+ <=> UDP-N-acetyl-3-(1-carboxyvinyl)-D-glucosamine + NADH + H+ (R03191, EC 1.3.1.98). Catalysed by UDP-N-acetylmuramate dehydrogenase: murB (DSOUD_2922).
* UDP-N-acetylmuramate => UDP-N-acetylmuramoyl-L-alanine. ATP + UDP-N-acetylmuramate + L-Alanine <=> ADP + Orthophosphate + UDP-N-acetylmuramoyl-L-alanine (R03193, EC 6.3.2.8). Catalysed by UDP-N-acetylmuramate--alanine ligase: murC (DSOUD_2923).
* UDP-N-acetylmuramoyl-L-alanine => UDP-N-acetylmuramoyl-L-alanyl-D-glutamate. ATP + UDP-N-acetylmuramoyl-L-alanine + D-Glutamate <=> ADP + Orthophosphate + UDP-N-acetylmuramoyl-L-alanyl-D-glutamate (R02783, EC 6.3.2.9). Catalysed by UDP-N-acetylmuramoylalanine--D-glutamate ligase: murD (DSOUD_2926).
* UDP-N-acetylmuramoyl-L-alanyl-gamma-D-glutamyl-L-lysine + D-Alanyl-D-alanine => UDPMurNAc(oyl-L-Ala-D-gamma-Glu-L-Lys-D-Ala-D-Ala). ATP + UDP-N-acetylmuramoyl-L-alanyl-gamma-D-glutamyl-L-lysine + D-Alanyl-D-alanine <=> ADP + Orthophosphate + UDPMurNAc(oyl-L-Ala-D-gamma-Glu-L-Lys-D-Ala-D-Ala) (R04573, EC 6.3.2.10). Catalysed by UDP-N-acetylmuramoyl-tripeptide--D-alanyl-D-alanine ligase: murF (DSOUD_2928).
* UDPMurNAc(oyl-L-Ala-D-gamma-Glu-L-Lys-D-Ala-D-Ala) + di-trans,poly-cis-Undecaprenyl phosphate => MurAc(oyl-L-Ala-D-gamma-Glu-L-Lys-D-Ala-D-Ala)-diphospho-undecaprenol. UDPMurNAc(oyl-L-Ala-D-gamma-Glu-L-Lys-D-Ala-D-Ala) + di-trans,poly-cis-Undecaprenyl phosphate <=> UMP + MurAc(oyl-L-Ala-D-gamma-Glu-L-Lys-D-Ala-D-Ala)-diphospho-undecaprenol (R05629, EC 2.7.8.13). Catalysed by phospho-N-acetylmuramoyl-pentapeptide-transferase: mraY (DSOUD_2927).
* MurAc(oyl-L-Ala-D-gamma-Glu-L-Lys-D-Ala-D-Ala)-diphospho-undecaprenol => Undecaprenyl-diphospho-N-acetylmuramoyl-(N-acetylglucosamine)-L-alanyl-gamma-D-glutamyl-L-lysyl-D-alanyl-D-alanine. MurAc(oyl-L-Ala-D-gamma-Glu-L-Lys-D-Ala-D-Ala)-diphospho-undecaprenol + UDP-N-acetyl-alpha-D-glucosamine <=> Undecaprenyl-diphospho-N-acetylmuramoyl-(N-acetylglucosamine)-L-alanyl-gamma-D-glutamyl-L-lysyl-D-alanyl-D-alanine + UDP (R05662, EC 2.4.1.227). Catalysed by UDP-N-acetylglucosamine--N-acetylmuramyl-(pentapeptide) pyrophosphoryl-undecaprenol N-acetylglucosamine transferase: murG (DSOUD_2924).
* UDP-N-acetylmuramoyl-L-alanyl-D-glutamate => UDP-N-acetylmuramoyl-L-alanyl-gamma-D-glutamyl-meso-2,6-diaminopimelate. ATP + UDP-N-acetylmuramoyl-L-alanyl-D-glutamate + meso-2,6-Diaminoheptanedioate <=> ADP + Orthophosphate + UDP-N-acetylmuramoyl-L-alanyl-gamma-D-glutamyl-meso-2,6-diaminopimelate (R02788, EC 6.3.2.13). Catalysed by UDP-N-acetylmuramoyl-L-alanyl-D-glutamate--2,6-diaminopimelate ligase: murE (DSOUD_2929).
* UDP-N-acetylmuramoyl-L-alanyl-gamma-D-glutamyl-meso-2,6-diaminopimelate + D-Alanyl-D-alanine => UDP-N-acetylmuramoyl-L-alanyl-D-glutamyl-6-carboxy-L-lysyl-D-alanyl-D-alanine. ATP + UDP-N-acetylmuramoyl-L-alanyl-gamma-D-glutamyl-meso-2,6-diaminopimelate + D-Alanyl-D-alanine <=> ADP + Orthophosphate + UDP-N-acetylmuramoyl-L-alanyl-D-glutamyl-6-carboxy-L-lysyl-D-alanyl-D-alanine (R04617, EC 6.3.2.10). Catalysed by UDP-N-acetylmuramoyl-tripeptide--D-alanyl-D-alanine ligase: murF.
* UDP-N-acetylmuramoyl-L-alanyl-D-glutamyl-6-carboxy-L-lysyl-D-alanyl-D-alanine + di-trans,poly-cis-Undecaprenyl phosphate => Undecaprenyl-diphospho-N-acetylmuramoyl-L-alanyl-D-glutamyl-meso-2,6-diaminopimeloyl-D-alanyl-D-alanine. UDP-N-acetylmuramoyl-L-alanyl-D-glutamyl-6-carboxy-L-lysyl-D-alanyl-D-alanine + di-trans,poly-cis-Undecaprenyl phosphate <=> UMP + Undecaprenyl-diphospho-N-acetylmuramoyl-L-alanyl-D-glutamyl-meso-2,6-diaminopimeloyl-D-alanyl-D-alanine (R05630, EC 2.7.8.13). Catalysed by phospho-N-acetylmuramoyl-pentapeptide-transferase: mraY.
* Undecaprenyl-diphospho-N-acetylmuramoyl-L-alanyl-D-glutamyl-meso-2,6-diaminopimeloyl-D-alanyl-D-alanine => Undecaprenyl-diphospho-N-acetylmuramoyl-(N-acetylglucosamine)-L-alanyl-D-glutamyl-meso-2,6-diaminopimeloyl-D-alanyl-D-alanine. Undecaprenyl-diphospho-N-acetylmuramoyl-L-alanyl-D-glutamyl-meso-2,6-diaminopimeloyl-D-alanyl-D-alanine + UDP-N-acetyl-alpha-D-glucosamine <=> Undecaprenyl-diphospho-N-acetylmuramoyl-(N-acetylglucosamine)-L-alanyl-D-glutamyl-meso-2,6-diaminopimeloyl-D-alanyl-D-alanine + UDP (R05032, EC 2.4.1.227). Catalysed by UDP-N-acetylglucosamine--N-acetylmuramyl-(pentapeptide) pyrophosphoryl-undecaprenol N-acetylglucosamine transferase: murG.
* UDP-N-acetyl-3-(1-carboxyvinyl)-D-glucosamine => UDP-N-acetylmuramate. UDP-N-acetylmuramate + NADP+ <=> UDP-N-acetyl-3-(1-carboxyvinyl)-D-glucosamine + NADPH + H+ (R03192, EC 1.3.1.98). Catalysed by UDP-N-acetylmuramate dehydrogenase: murB.
* D-Alanine <=> D-Alanyl-D-alanine. ATP + 2 D-Alanine <=> ADP + Orthophosphate + D-Alanyl-D-alanine (R01150, EC 6.3.2.4). Catalysed by D-alanine-D-alanine ligase: DSOUD_2695, DSOUD_2696, ddl (DSOUD_2921).
* trans,trans-Farnesyl diphosphate => di-trans,poly-cis-Undecaprenyl diphosphate. trans,trans-Farnesyl diphosphate + 8 Isopentenyl diphosphate <=> di-trans,poly-cis-Undecaprenyl diphosphate + 8 Diphosphate (R06447, EC 2.5.1.31). Catalysed by undecaprenyl diphosphate synthase: uppS (DSOUD_1333).
* di-trans,poly-cis-Undecaprenyl diphosphate => di-trans,poly-cis-Undecaprenyl phosphate. di-trans,poly-cis-Undecaprenyl diphosphate + H2O <=> di-trans,poly-cis-Undecaprenyl phosphate + Orthophosphate (R05627, EC 3.6.1.27). Catalysed by undecaprenyl-diphosphatase: uppP (DSOUD_0943).

Other genes on the map
* DSOUD_0096: transglycosylase [K03814; EC 2.4.99.28]
* mrcA (DSOUD_3573): membrane carboxypeptidase/penicillin-binding protein [K05366; EC 2.4.99.28, 3.4.16.4]
* DSOUD_0466: membrane carboxypeptidase/penicillin-binding protein PbpC [K05367; EC 2.4.99.28]
* ftsW (DSOUD_2925): cell division protein FtsW [K03588; EC 2.4.99.28]
* rodA (DSOUD_1108): cell elongation-specific peptidoglycan biosynthesis regulator RodA [K05837; EC 2.4.99.28]
* mrdA (DSOUD_1107): peptidoglycan glycosyltransferase [K05515; EC 3.4.16.4]
* ftsI (DSOUD_2930): peptidoglycan synthetase FtsI [K03587; EC 3.4.16.4]
